MapMan bin: RNA processing > RNA modification > tRNA methylation > tRNA guanosine-methyltransferase (TRM5)
Species: Chara braunii
Database: MapMan bin assignment (PLAZA 5.0)
Identifier: 16.5.7.10
Parent bin: RNA processing > RNA modification > tRNA methylation

Genes assigned to this bin (2):
- CBR_g154
- CBR_g34149
